Gut microbiome atlas model msp_0528: Reactions with no subsystem (part 2 of 3)
Organism: unclassified Parabacteroides (metagenomic species pangenome msp_0528)
508 reactions.

156. Phospholipase A2 (phosphatidylethanolamine, n-C14:0) (periplasm), EC 3.1.1.4
   H2O + phosphatidylethanolamine ditetradecanoyl -> H+ + Myristic acid + 1-Acyl-sn-glycero-3-phosphoethanolamine tetradecanoyl  (cytosol)

157. Lysophospholipase L1 (2-acylglycerophosphoethanolamine, n-C14:0) (periplasm), EC 3.1.1.5
   H2O + 1-Acyl-sn-glycero-3-phosphoethanolamine tetradecanoyl -> H+ + Glycerophosphoethanolamine + Myristic acid  (cytosol)

158. CDP-diacylglycerol synthetase (n-C14:1), EC 2.7.7.41
   CTP + 1,2-ditetradec-7-enoyl-sn-glycerol 3-phosphate <-> PPi + CDP-1,2-ditetradec-7-enoylglycerol  (cytosol)

159. Phosphatidylserine syntase (n-C14:1), EC 2.7.8.8
   L-Serine + CDP-1,2-ditetradec-7-enoylglycerol -> CMP + H+ + phosphatidylserine ditetradec-7-enoyl  (cytosol)

160. Phosphatidylserine decarboxylase (n-C14:1), EC 4.1.1.65
   2 H+ + phosphatidylserine ditetradec-7-enoyl <-> CO2 + phosphatidylethanolamine ditetradec-7-enoyl  (cytosol)

161. Phospholipase A1 (phosphatidylethanolamine, n-C14:1) (periplasm), EC 3.1.1.32
   H2O + phosphatidylethanolamine ditetradec-7-enoyl -> H+ + tetradecenoate + 2-Acyl-sn-glycero-3-phosphoethanolamine tetradec-7-enoyl  (cytosol)

162. Lysophospholipase L2 (2-acylglycerophosphoethanolamine, n-C14:1), EC 3.1.1.5
   H2O + 2-Acyl-sn-glycero-3-phosphoethanolamine tetradec-7-enoyl -> H+ + Glycerophosphoethanolamine + tetradecenoate  (cytosol)

163. Phospholipase A2 (phosphatidylethanolamine, n-C14:1) (periplasm), EC 3.1.1.4
   H2O + phosphatidylethanolamine ditetradec-7-enoyl -> H+ + tetradecenoate + 1-Acyl-sn-glycero-3-phosphoethanolamine tetradec-7-enoyl  (cytosol)

164. Lysophospholipase L1 (2-acylglycerophosphoethanolamine, n-C14:1) (periplasm), EC 3.1.1.5
   H2O + 1-Acyl-sn-glycero-3-phosphoethanolamine tetradec-7-enoyl -> H+ + Glycerophosphoethanolamine + tetradecenoate  (cytosol)

165. CDP-diacylglycerol synthetase (n-C16:0), EC 2.7.7.41
   CTP + 1,2-dihexadecanoyl-sn-glycerol 3-phosphate <-> PPi + CDP-1,2-dihexadecanoylglycerol  (cytosol)

166. Phosphatidylserine syntase (n-C16:0), EC 2.7.8.8
   L-Serine + CDP-1,2-dihexadecanoylglycerol -> CMP + H+ + phosphatidylserine dihexadecanoyl  (cytosol)

167. Phosphatidylserine decarboxylase (n-C16:0), EC 4.1.1.65
   2 H+ + phosphatidylserine dihexadecanoyl <-> CO2 + phosphatidylethanolamine dihexadecanoyl  (cytosol)

168. Phospholipase A1 (phosphatidylethanolamine, n-C16:0) (periplasm), EC 3.1.1.32
   H2O + phosphatidylethanolamine dihexadecanoyl -> H+ + Palmitate + 2-Acyl-sn-glycero-3-phosphoethanolamine (n-C16:0)  (cytosol)

169. Lysophospholipase L2 (2-acylglycerophosphoethanolamine, n-C16:0), EC 3.1.1.5
   H2O + 2-Acyl-sn-glycero-3-phosphoethanolamine (n-C16:0) -> H+ + Palmitate + Glycerophosphoethanolamine  (cytosol)

170. Phospholipase A2 (phosphatidylethanolamine, n-C16:0) (periplasm), EC 3.1.1.4
   H2O + phosphatidylethanolamine dihexadecanoyl -> H+ + Palmitate + 1-Acyl-sn-glycero-3-phosphoethanolamine hexadecanoyl  (cytosol)

171. Lysophospholipase L1 (2-acylglycerophosphoethanolamine, n-C16:0) (periplasm), EC 3.1.1.5
   H2O + 1-Acyl-sn-glycero-3-phosphoethanolamine hexadecanoyl -> H+ + Palmitate + Glycerophosphoethanolamine  (cytosol)

172. CDP-diacylglycerol synthetase (n-C16:1), EC 2.7.7.41
   CTP + 1,2-dihexadec-9-enoyl-sn-glycerol 3-phosphate <-> PPi + CDP-1,2-dihexadec-9-enoylglycerol  (cytosol)

173. Phosphatidylserine syntase (n-C16:1), EC 2.7.8.8
   L-Serine + CDP-1,2-dihexadec-9-enoylglycerol -> CMP + H+ + phosphatidylserine dihexadec-9-enoyl  (cytosol)

174. Phosphatidylserine decarboxylase (n-C16:1), EC 4.1.1.65
   2 H+ + phosphatidylserine dihexadec-9-enoyl <-> CO2 + phosphatidylethanolamine dihexadec-9enoyl  (cytosol)

175. Phospholipase A1 (phosphatidylethanolamine, n-C16:1) (periplasm), EC 3.1.1.32
   H2O + phosphatidylethanolamine dihexadec-9enoyl -> H+ + hexadecenoate + 2-Acyl-sn-glycero-3-phosphoethanolamine hexadec-9-enoyl  (cytosol)

176. Lysophospholipase L2 (2-acylglycerophosphoethanolamine, n-C16:1), EC 3.1.1.5
   H2O + 2-Acyl-sn-glycero-3-phosphoethanolamine hexadec-9-enoyl -> H+ + Glycerophosphoethanolamine + hexadecenoate  (cytosol)

177. Phospholipase A2 (phosphatidylethanolamine, n-C16:1) (periplasm), EC 3.1.1.4
   H2O + phosphatidylethanolamine dihexadec-9enoyl -> H+ + hexadecenoate + 1-Acyl-sn-glycero-3-phosphoethanolamine hexadec-9-enoyl  (cytosol)

178. Lysophospholipase L1 (2-acylglycerophosphoethanolamine, n-C16:1) (periplasm), EC 3.1.1.5
   H2O + 1-Acyl-sn-glycero-3-phosphoethanolamine hexadec-9-enoyl -> H+ + Glycerophosphoethanolamine + hexadecenoate  (cytosol)

179. CDP-diacylglycerol synthetase (n-C18:0), EC 2.7.7.41
   CTP + 1,2-dioctadecanoyl-sn-glycerol 3-phosphate <-> PPi + CDP-1,2-dioctadecanoylglycerol  (cytosol)

180. Phosphatidylserine syntase (n-C18:0), EC 2.7.8.8
   L-Serine + CDP-1,2-dioctadecanoylglycerol -> CMP + H+ + phosphatidylserine dioctadecanoyl  (cytosol)

181. Phosphatidylserine decarboxylase (n-C18:0), EC 4.1.1.65
   2 H+ + phosphatidylserine dioctadecanoyl <-> CO2 + phosphatidylethanolamine dioctadecanoyl  (cytosol)

182. Phospholipase A1 (phosphatidylethanolamine, n-C18:0) (periplasm), EC 3.1.1.32
   H2O + phosphatidylethanolamine dioctadecanoyl -> H+ + ocdca + 2-Acyl-sn-glycero-3-phosphoethanolamine (n-C18:0)  (cytosol)

183. Lysophospholipase L2 (2-acylglycerophosphoethanolamine, n-C18:0), EC 3.1.1.5
   H2O + 2-Acyl-sn-glycero-3-phosphoethanolamine (n-C18:0) -> H+ + Glycerophosphoethanolamine + ocdca  (cytosol)

184. CDP-diacylglycerol synthetase (n-C18:1), EC 2.7.7.41
   CTP + 1,2-dioctadec-11-enoyl-sn-glycerol 3-phosphate <-> PPi + CDP-1,2-dioctadec-11-enoylglycerol  (cytosol)

185. Phosphatidylserine syntase (n-C18:1), EC 2.7.8.8
   L-Serine + CDP-1,2-dioctadec-11-enoylglycerol -> CMP + H+ + phosphatidylserine dioctadec-11-enoyl  (cytosol)

186. Phosphatidylserine decarboxylase (n-C18:1), EC 4.1.1.65
   2 H+ + phosphatidylserine dioctadec-11-enoyl <-> CO2 + phosphatidylethanolamine dioctadec-11-enoyl  (cytosol)

187. Phospholipase A1 (phosphatidylethanolamine, n-C18:1) (periplasm), EC 3.1.1.32
   H2O + phosphatidylethanolamine dioctadec-11-enoyl -> H+ + octadecenoate + 2-Acyl-sn-glycero-3-phosphoethanolamine octadec-11-enoyl  (cytosol)

188. Lysophospholipase L2 (2-acylglycerophosphoethanolamine, n-C18:1), EC 3.1.1.5
   H2O + 2-Acyl-sn-glycero-3-phosphoethanolamine octadec-11-enoyl -> H+ + Glycerophosphoethanolamine + octadecenoate  (cytosol)

189. Phospholipase A2 (phosphatidylethanolamine, n-C18:1) (periplasm), EC 3.1.1.4
   H2O + phosphatidylethanolamine dioctadec-11-enoyl -> H+ + L-2-Lysophosphatidylethanolamine + octadecenoate  (cytosol)

190. ribonucleoside-triphosphate reductase (CTP) (flavodoxin)
   CTP + flavodoxin (reduced) <-> H2O + dCTP + flavodoxin (oxidized)  (cytosol)

191. flavodoxin reductase (NADPH), EC 1.18.1.2
   NADPH + H+ + flavodoxin (oxidized) <-> NADP + flavodoxin (reduced)  (cytosol)

192. ribonucleoside-triphosphate reductase (ATP) (flavodoxin)
   ATP + flavodoxin (reduced) <-> H2O + dATP + flavodoxin (oxidized)  (cytosol)

193. rxn90003, EC 2.7.2.3
   H+ + dATP + 3-Phosphoglycerate <-> dADP + 1,3-Bisphospho-D-glycerate  (cytosol)

194. rxn90002, EC 2.7.2.3
   H+ + 3-Phosphoglycerate + dGTP <-> 1,3-Bisphospho-D-glycerate + dGDP  (cytosol)

195. mevalonate kinase (ctp), EC 2.7.1.36
   CTP + Mevalonic acid -> CDP + 5-phosphomevalonate  (cytosol)

196. phosphopantothenate-cysteine ligase, EC 6.3.2.5
   CTP + L-Cysteine + 4-phosphopantothenate -> Phosphate + H+ + CDP + (R)-4'-Phosphopantothenoyl-L-cysteine  (cytosol)

197. isoheptadecanoyl-phosphatidate cytidylyltransferase, EC 2.7.7.41
   CTP + 1,2-diisoheptadecanoyl-sn-glycerol 3-phosphate <-> PPi + CDP-1,2-diisoheptadecanoylglycerol  (cytosol)

198. isoheptadecanoyl-CDPdiacylglycerol-serine O-phosphatidyltransferase, EC 2.7.8.8
   L-Serine + CDP-1,2-diisoheptadecanoylglycerol -> CMP + H+ + Diisoheptadecanoylphosphatidylserine  (cytosol)

199. anteisoheptadecanoyl-phosphatidate cytidylyltransferase, EC 2.7.7.41
   CTP + 1,2-dianteisoheptadecanoyl-sn-glycerol 3-phosphate <-> PPi + CDP-1,2-dianteisoheptadecanoylglycerol  (cytosol)

200. anteisoheptadecanoyl-CDPdiacylglycerol-serine O-phosphatidyltransferase, EC 2.7.8.8
   L-Serine + CDP-1,2-dianteisoheptadecanoylglycerol -> CMP + H+ + Dianteisoheptadecanoylphosphatidylserine  (cytosol)

201. isotetradecanoyl-phosphatidate cytidylyltransferase, EC 2.7.7.41
   CTP + 1,2-diisotetradecanoyl-sn-glycerol 3-phosphate <-> PPi + CDP-1,2-diisotetradecanoylglycerol  (cytosol)

202. isotetradecanoyl-CDPdiacylglycerol-serine O-phosphatidyltransferase, EC 2.7.8.8
   L-Serine + CDP-1,2-diisotetradecanoylglycerol -> CMP + H+ + Diisotetradecanoylphosphatidylserine  (cytosol)

203. isopentadecanoyl-phosphatidate cytidylyltransferase, EC 2.7.7.41
   CTP + 1,2-diisopentadecanoyl-sn-glycerol 3-phosphate <-> PPi + CDP-1,2-diisopentadecanoylglycerol  (cytosol)

204. isopentadecanoyl-CDPdiacylglycerol-serine O-phosphatidyltransferase, EC 2.7.8.8
   L-Serine + CDP-1,2-diisopentadecanoylglycerol -> CMP + H+ + Diisopentadecanoylphosphatidylserine  (cytosol)

205. anteisopentadecanoyl-phosphatidate cytidylyltransferase, EC 2.7.7.41
   CTP + 1,2-dianteisopentadecanoyl-sn-glycerol 3-phosphate <-> PPi + CDP-1,2-dianteisopentadecanoylglycerol  (cytosol)

206. anteisopentadecanoyl-CDPdiacylglycerol-serine O-phosphatidyltransferase, EC 2.7.8.8
   L-Serine + CDP-1,2-dianteisopentadecanoylglycerol -> CMP + H+ + Dianteisopentadecanoylphosphatidylserine  (cytosol)

207. isohexadecanoyl-phosphatidate cytidylyltransferase, EC 2.7.7.41
   CTP + 1,2-diisohexadecanoyl-sn-glycerol 3-phosphate <-> PPi + CDP-1,2-diisohexadecanoylglycerol  (cytosol)

208. isohexadecanoyl-CDPdiacylglycerol-serine O-phosphatidyltransferase, EC 2.7.8.8
   L-Serine + CDP-1,2-diisohexadecanoylglycerol -> CMP + H+ + Diisohexadecanoylphosphatidylserine  (cytosol)

209. (S)-2-Aceto-2-hydroxybutanoate pyruvate-lyase (carboxylating), EC 2.2.1.6
   2-Oxobutyrate + 2-Hydroxyethyl-ThPP -> TPP + 2-Aceto-2-hydroxybutanoate  (cytosol)

210. D-xylulose-5-phosphate:thiamin diphosphate, EC 2.2.1.1, 2.2.1.3
   TPP + D-Xylulose5-phosphate <-> Glyceraldehyde3-phosphate + 2-(1,2-Dihydroxyethyl)-TPP  (cytosol)

211. D-Sedoheptulose-7-phosphate:thiamin diphosphate, EC 2.2.1.1
   TPP + Sedoheptulose7-phosphate <-> ribose-5-phosphate + 2-(1,2-Dihydroxyethyl)-TPP  (cytosol)

212. thiamin diphosphatase, extracellular, EC 3.1.3.2
   2 H2O + TPP -> 2 Phosphate + 2 H+ + Thiamin  (cytosol)

213. proline oxidase, EC 1.5.1.2
   L-Proline + Ubiquinone-8 -> H+ + 1-Pyrroline-5-carboxylate + Ubiquinol-8  (cytosol)

214. Taurodeoxycholate amidohydrolase, EC 3.5.1.24
   H2O + Taurodeoxycholate <-> Taurine + Deoxycholate  (cytosol)

215. D-Glucose-6-phosphate ketol-isomerase, EC 5.3.1.9
   D-glucose-6-phosphate <-> D-fructose-6-phosphate  (cytosol)

216. Pyrophosphate:D-fructose-6-phosphate 1-phosphotransferase, EC 2.7.1.90
   PPi + D-fructose-6-phosphate -> Phosphate + H+ + D-fructose-1,6-bisphosphate  (cytosol)

217. D-Mannose-6-phosphate ketol-isomerase, EC 5.3.1.8
   D-mannose-6-phosphate <-> D-fructose-6-phosphate  (cytosol)

218. trans-1,2-dihydrobenzene-1,2-diol:NADP+ oxidoreductase, EC 1.3.1.20
   NADP + trans-1,2-Dihydrobenzene-1,2-diol -> NADPH + H+ + Catechol  (cytosol)

219. Glycerophosphodiester glycerophosphohydrolase, EC 3.1.4.46
   H2O + Glycerophosphodiester -> Alcohol + Glycerol-3-phosphate  (cytosol)

220. thiol-containing-reductant:hydroperoxide oxidoreductase, EC 1.11.1.15
   H2O + Alcohol + R-S-S-R -> 2 RSH + ROOH  (cytosol)

221. thiol-containing-reductant:hydroperoxide oxidoreductase, EC 1.11.1.15
   2 RSH + ROOH <-> H2O + ROH + R-S-S-R  (cytosol)

222. Glycerone phosphate phosphohydrolase (alkaline optimum), EC 3.1.3.1
   H2O + Glycerone-phosphate -> Phosphate + H+ + Glycerone  (cytosol)

223. Dethiobiotin:sulfur sulfurtransferase, EC 2.8.1.6
   2 S + Dethiobiotin -> BIOT + H2S  (cytosol)

224. Biotin:apo-[acetyl-CoA:carbondioxide ligase (ADP-forming)] ligase, EC 6.3.4.15
   ATP + H+ + BIOT + Apo-[acetyl-CoA carboxylase] -> PPi + AMP + Holo-[acetyl-CoA carboxylase]  (cytosol)

225. sn-Glycero-3-phospho-1-inositol glycerophosphohydrolase, EC 3.1.4.44, 3.1.4.46
   H2O + sn-glycero-3-Phospho-1-inositol -> Glycerol-3-phosphate + L-Inositol  (cytosol)

226. Phenol sulfate sulfohydrolase, EC 3.1.6.1
   H2O + Arylsulfate -> Sulfate + H+ + Phenol  (cytosol)

227. Sulfate adenyltransferase, EC 2.7.7.4
   H2O + ATP + GTP + Sulfate -> Phosphate + PPi + GDP + APS  (cytosol)

228. S-(5-deoxy-D-ribos-5-yl)-L-homocysteine homocysteine-lyase, EC 4.4.1.21
   H2O + S-Ribosylhomocysteine -> D-Ribose + Homocysteine  (cytosol)

229. N-D-ribosylpurine ribohydrolase, EC 3.2.2.1
   H2O + Nebularine <-> D-Ribose + Purine  (cytosol)

230. citrate hydro-lyase, EC 4.2.1.3
   Citrate <-> Isocitrate  (cytosol)

231. Lactose 6-phosphate galactohydrolase, EC 3.2.1.23
   H2O + Lactose-6-phosphate -> Phosphate + H+ + LACT  (cytosol)

232. Lactose galactohydrolase, EC 3.2.1.108, 3.2.1.23
   H2O + LACT -> D-Glucose + Galactose  (cytosol)

233. xylose isomerase, EC 5.3.1.5
   D-Glucose <-> D-Fructose  (cytosol)

234. ATP:D-fructose 6-phosphotransferase, EC 2.7.1.1, 2.7.1.4
   ATP + D-Fructose -> ADP + D-fructose-6-phosphate  (cytosol)

235. Amylomaltase (maltohexaose), EC 2.4.1.25
   Maltose + Maltohexaose <-> D-Glucose + Maltoheptaose  (cytosol)

236. Glucokinase, EC 2.7.1.2
   ATP + D-Glucose -> ADP + beta-D-Glucose 6-phosphate  (cytosol)

237. beta-glucosidase (methyl-alpha-D-glucoside), EC 3.2.1.21
   H2O + alpha-Methyl-D-glucoside <-> D-Glucose + Methanol  (cytosol)

238. beta-glucosidase, EC 3.2.1.21
   H2O + beta-Methylglucoside <-> D-Glucose + Methanol  (cytosol)

239. Hydorogen-peroxide:hydrogen-peroxide oxidoreductase, EC 1.11.1.6, 1.11.1.7
   H2O2 + Methanol -> 2 H2O + Formaldehyde  (cytosol)

240. Protein-L-glutamate-O4-methyl-ester acylhydrolase, EC 3.1.1.61
   H2O + Protein glutamate methyl ester <-> H+ + Methanol + Protein glutamate  (cytosol)

241. S-Adenosyl-L-methionine:protein-L-glutamate O-methyltransferase, EC 2.1.1.80
   S-Adenosyl-L-methionine + Protein glutamate -> S-Adenosyl-homocysteine + Protein glutamate methyl ester  (cytosol)

242. S-adenosyl-L-methionine:cobalt-factor-II C20-methyltransferase, EC 2.1.1.151
   S-Adenosyl-L-methionine + Cobalt-precorrin 2 <-> S-Adenosyl-homocysteine + H+ + Cobalt-precorrin 3  (cytosol)

243. uroporphyrinogen methyltransferase, EC 2.1.1.107
   2 S-Adenosyl-L-methionine + UroporphyrinogenIII <-> 2 S-Adenosyl-homocysteine + 4 H+ + Sirohydrochlorin  (cytosol)

244. sirohydrochlorin ferrochelatase
   Fe2+ + Sirohydrochlorin <-> 2 H+ + Siroheme  (cytosol)

245. aldose-1-epimerase, EC 5.1.3.3
   beta D-Galactose <-> Galactose  (cytosol)

246. Isomaltose 6-alpha-D-glucanohydrolase, EC 3.2.1.10
   H2O + Brachiose -> 2 D-Glucose  (cytosol)

247. N-Sulfo-D-glucosamine sulfohydrolase, EC 3.10.1.1
   H2O + N-Sulfo-D-glucosamine -> Sulfate + GLUM  (cytosol)

248. Pyrimidine-5'-nucleotide phosphoribo(deoxyribo)hydrolase, EC 3.2.2.10
   H2O + Pyrimidine 5'-nucleotide -> 3 H+ + ribose-5-phosphate + Pyrimidine  (cytosol)

249. Pyrimidine-nucleoside:orthophosphate alpha-D-ribosyltransferase, EC 2.4.2.2
   Phosphate + N-D-Ribosylpyrimidine <-> Pyrimidine + Ribose 1-phosphate  (cytosol)

250. N-D-Ribosylpyrimidine ribohydrolase, EC 3.2.2.8
   H2O + N-D-Ribosylpyrimidine -> H+ + D-Ribose + Pyrimidine  (cytosol)

251. Shikimate:NADP+ 5-oxidoreductase, EC 1.1.1.25
   NADPH + H+ + 5-Dehydroshikimate -> NADP + Shikimate  (cytosol)

252. 5alpha-cholestan-3-one:NADP+ delta7-oxidoreductase, EC 1.3.1.22
   NADPH + H+ + Cholestenone -> NADP + 5alpha-Cholestan-3-one  (cytosol)

253. Hydorogen-peroxide:hydrogen-peroxide oxidoreductase, EC 1.11.1.6
   3 O2 + 2 3-Hydroxyanthranilate -> 3 H2O2 + Cinnavalininate  (cytosol)

254. D-O-Phosphoserine phosphohydrolase, EC 3.1.3.3
   H2O + D-O-Phosphoserine -> Phosphate + H+ + D-Serine  (cytosol)

255. dTDPglucose 4-epimerase, EC 5.1.3.2
   dTDPglucose <-> dTDP-galactose  (cytosol)

256. 2-Acetolactate methylmutase, EC 5.4.99.3, 1.1.1.86
   2-Oxo-3-hydroxyisovalerate -> ALCTT  (cytosol)

257. 3'-Ribonucleotide phosphohydrolase, EC 3.1.3.6
   H2O + 3'-Ribonucleotide -> Phosphate + H+ + Ribonucleoside  (cytosol)

258. Nucleoside-2',3'-cyclic-phosphate 3'-nucleotidohydrolase, EC 3.1.4.16
   H2O + 2',3'-Cyclic nucleotide -> Nucleoside 3'-phosphate  (cytosol)

259. Galactosylglycerol galactohydrolase, EC 3.2.1.23
   H2O + Galactosylglycerol -> Glycerol + Galactose  (cytosol)

260. Digalactosylceramide galactohydrolase, EC 3.2.1.22
   H2O + Digalactosylceramide -> Galactose + Cerebroside  (cytosol)

261. L-Glutaminyl-peptide gamma-gluramyltransferase (cyclizing), EC 2.3.2.5
   H+ + L-Glutaminyl-peptide -> NH3 + 5-Oxoprolyl-peptide  (cytosol)

262. N-Acetylmuramoyl-Ala amidohydrolase, EC 3.5.1.28
   H2O + N-Acetylmuramoyl-Ala <-> L-Alanine + N-Acetyl-D-muramoate  (cytosol)

263. N-Acetylmuramoyl-Ala amidohydrolase, EC 3.5.1.28
   H2O + N-Acetylmuramoyl-Ala <-> L-Alanine + N-Acetylmuramate  (cytosol)

264. Trihexosylceramide N-acetylhexosaminohydrolase, EC 3.2.1.52
   H2O + Globoside -> N-Acetyl-D-chondrosamine + Trihexosylceramide  (cytosol)

265. 3-Phospho-D-erythronate hydro-lyase, EC 4.2.1.11
   3-Phospho-D-erythronate <-> H2O + Phosphoenol-4-deoxy-3-tetrulosonate  (cytosol)

266. (S)-4-Amino-5-oxopentanoate:NADP+ 5-oxidoreductase, EC 1.2.1.41
   NADP + Phosphate + L-Glutamate1-semialdehyde <-> NADPH + L-Glutamyl 1-phosphate  (cytosol)

267. Androstan-3alpha,17beta-diol:NAD+ oxidoreductase, EC 1.1.1.53
   NADH + H+ + Androstanolone -> NAD + Androstan-3alpha,17beta-diol  (cytosol)

268. UDPgalactose:beta-D-galactosyl-1,4-N-acetyl-D-glucosamine, EC 2.4.1.87
   UDP-galactose + N-Acetyllactosamine <-> UDP + alpha-D-Galactosyl-1,3-beta-D-galactosyl-1,4-N-acetyl-D-glucosamine  (cytosol)

269. UDPgalactose:beta-D-galactosyl-beta-1,4-N-acetyl-D-glucosaminyl-, EC 2.4.1.87
   UDP-galactose + beta-D-Galactosyl-beta-1,4-N-acetyl-D-glucosaminylglycopeptide <-> UDP + alpha-D-Galactosyl-1,3-D-galactosylbeta-1,4-N-acetyglucosaminyl- glycopeptide  (cytosol)

270. ATP:L-methione S-adenosyltransferase, EC 2.5.1.6
   H2O + ATP + Selenomethionine <-> Phosphate + PPi + Se-Adenosylselenomethionine  (cytosol)

271. dTDP-6-deoxy-L-mannose:NADP+ 4-oxidoreductase, EC 1.1.1.133
   NADPH + H+ + GDP-4-oxo-L-rhamnose -> NADP + GDP-L-rhamnose  (cytosol)

272. rxn03282, EC 1.1.1.1
   NAD + 5beta-Cholestane-3alpha,7alpha,26-triol <-> NADH + H+ + 3alpha,7alpha-Dihydroxy-5beta-cholestan-26-al  (cytosol)

273. ATP:adenylylsulfate 3'-phosphotransferase, EC 2.7.1.25
   ATP + Adenylylselenate <-> ADP + H+ + 3'-Phosphoadenylylselenate  (cytosol)

274. Bilirubin beta-diglucuronide glucuronosohydrolase, EC 3.2.1.31
   2 H2O + 4 H+ + Bilirubin-bisglucuronoside -> 2 Glucuronate + D-Urobilinogen  (cytosol)

275. Bilirubin beta-diglucuronide glucuronosohydrolase, EC 1.-.-.-, 3.2.1.31
   2 H2O + 6 H+ + Bilirubin-bisglucuronoside + Donor <-> 2 Glucuronate + D-Urobilinogen + Oxidized donor  (cytosol)

276. Undecaprenyl-diphospho-N-acetylmuramoyl-(N-acetylglucosamine)-, EC 6.3.1.2
   ATP + NH3 + Undecaprenyl-diphospho-N-acetylmuramoyl--N-acetylglucosamine-L-ala-D-glu-meso-2-6-diaminopimeloyl-D-ala-D-ala -> ADP + Phosphate + H+ + Undecaprenyl-diphospho-N-acetylmuramoyl-(N-acetylglucosamine)-L-alanyl-D-glutaminyl-meso-2,6-diaminopimeloyl-D-alanyl-D-alanine  (cytosol)

277. Gal-beta1->3GalNAc-beta1->4Gal-beta1->4Glc-beta1->1'Cer, EC 3.2.1.23
   H2O + GA1 -> Galactose + GA2  (cytosol)

278. beta-D-Galactosyl-1,4-beta-D-glucosylceramide, EC 3.2.1.52
   H2O + GA2 -> N-Acetyl-D-chondrosamine + LacCer  (cytosol)

279. Acylneuraminyl hydrolase, EC 3.2.1.18
   H2O + GQ1 -> Neu5Ac + GT1b  (cytosol)

280. rxn03467, EC 3.2.1.18
   H2O + GT1b -> Neu5Ac + GD1b  (cytosol)

281. rxn03548, EC 1.1.1.1
   trans-3-Chloro-2-propene-1-ol -> 2 H+ + 3-Chloroallyl aldehyde  (cytosol)

282. rxn03549, EC 1.1.1.1
   cis-3-Chloro-2-propene-1-ol -> 2 H+ + 3-Chloroallyl aldehyde  (cytosol)

283. 2-Hydroxy-5-methyl-cis,cis-muconic semialdehyde formylhydrolase, EC 3.7.1.9
   H2O + 2-Hydroxy-5-methyl-cis,cis-muconic semialdehyde -> Formate + H+ + 2-Oxohex-trans-4-enoate  (cytosol)

284. Formyl-L-methionyl peptide amidohydrolase, EC 3.5.1.88
   H2O + Formyl-L-methionyl peptide <-> Formate + H+ + Methionyl peptide  (cytosol)

285. trans-hexaprenyltranstransferase, EC 2.5.1.30
   Isopentenyldiphosphate + all-trans-Hexaprenyl diphosphate -> PPi + all-trans-Heptaprenyl diphosphate  (cytosol)

286. UDPMurAc(oyl-L-Ala-D-gamma-Glu-L-Lys-D-Ala-D-Ala):undecaprenyl-, EC 2.7.8.13
   Undecaprenylphosphate + UDP-N-acetylmuramoyl-L-alanyl-D-glutamyl-L-lysyl-D-alanyl-D-alanine <-> UMP + N-acetylmuramoyl-L-alanyl-D-glutamyl-L-lysyl-D-alanyl-D-alanine-diphosphoundecaprenol  (cytosol)

287. UDP-N-acetylglucosamine-N-acetylmuramyl-(pentapeptide)pyrophosphoryl-undecaprenol N-acetylglucosamine transferase, EC 2.4.1.227
   UDP-N-acetylglucosamine + N-acetylmuramoyl-L-alanyl-D-glutamyl-L-lysyl-D-alanyl-D-alanine-diphosphoundecaprenol <-> UDP + Undecaprenyl-diphospho-N-acetylmuramoyl-(N-acetylglucosamine)-L-alanyl-D-glutamyl-L-lysyl-D-alanyl-D-alanine  (cytosol)

288. Undecaprenyl-diphospho-N-acetylmuramoyl-(N-acetylglucosamine)-, EC 6.3.1.2
   ATP + NH3 + Undecaprenyl-diphospho-N-acetylmuramoyl-(N-acetylglucosamine)-L-alanyl-D-glutamyl-L-lysyl-D-alanyl-D-alanine -> ADP + Phosphate + H+ + Undecaprenyl-diphospho-N-acetylmuramoyl-(N-acetylglucosamine)-L-alanyl-D-glutaminyl-L-lysyl-D-alanyl-D-alanine  (cytosol)

289. L-serine:NADP+ 3-oxidoreductase, EC 1.1.1.276
   NADPH + H+ + 2-Aminomalonate semialdehyde -> NADP + L-Serine  (cytosol)

290. Phosphatidylserine syntase (Ecoli), EC 2.7.8.8
   L-Serine + CDP-diacylglycerol -> CMP + phosphatidylserine (Ecoli)  (cytosol)

291. Phosphatidylserine decarboxylase (Ecoli), EC 4.1.1.65
   H+ + phosphatidylserine (Ecoli) -> CO2 + Phosphatidylethanolamine (Ecoli)  (cytosol)

292. rxn04866, EC 1.1.1.271
   NADPH + H+ + GDP-4-keto-6-L-deoxygalactose -> NADP + GDP-L-fucose  (cytosol)

293. CoA:NADP+ oxidoreductase, EC 1.8.1.14
   NADPH + H+ + CoA-disulfide -> NADP + 2 CoA  (cytosol)

294. di-trans,poly-cis-decaprenyl-diphosphate:isopentenyl-diphosphate, EC 2.5.1.31
   Isopentenyldiphosphate + all trans Decaprenyl diphosphate -> PPi + Bactoprenyl diphosphate  (cytosol)

295. murein polymerizing transglycosylase 2 (three linked units)
   Undecaprenyl-diphospho-N-acetylmuramoyl--N-acetylglucosamine-L-ala-D-glu-meso-2-6-diaminopimeloyl-D-ala-D-ala + two linked disacharide pentapeptide murein units (uncrosslinked, middle of chain) <-> Bactoprenyl diphosphate + three linked disacharide pentapeptide murein units (uncrosslinked, middle of chain)  (cytosol)

296. murein crosslinking transpeptidase 1A:(A2pm->D-ala) (periplasm)
   three linked disacharide pentapeptide murein units (uncrosslinked, middle of chain) <-> 2 D-Alanine + three disacharide linked murein units (pentapeptide crosslinked tetrapeptide (A2pm->D-ala) tetrapeptide corsslinked tetrapeptide (A2pm->D-ala)) (middle of chain)  (cytosol)

297. murein D,D-carboxypeptidase (murein5px4p) (periplasm), EC 3.4.16.4
   H2O + two disacharide linked murein units, pentapeptide crosslinked tetrapeptide (A2pm->D-ala) (middle of chain) <-> D-Alanine + two disacharide linked murein units, tetrapeptide corsslinked tetrapeptide (A2pm->D-ala) (middle of chain)  (cytosol)

298. murein D,D-carboxypeptidase (murein5px4px4p) (periplasm), EC 3.4.16.4
   H2O + three disacharide linked murein units (pentapeptide crosslinked tetrapeptide (A2pm->D-ala) tetrapeptide corsslinked tetrapeptide (A2pm->D-ala)) (middle of chain) <-> D-Alanine + three disacharide linked murein units (tetrapeptide crosslinked tetrapeptide (A2pm->D-ala) & tetrapeptide corsslinked tetrapeptide (A2pm->D-ala)) (middle of chain)  (cytosol)

299. murein D,D-carboxypeptidase (murein5p5p) (periplasm), EC 3.4.16.4
   H2O + two linked disacharide pentapeptide murein units (uncrosslinked, middle of chain) <-> D-Alanine + two linked disacharide pentapeptide and tetrapeptide murein units (uncrosslinked, middle of chain)  (cytosol)

300. murein D,D-carboxypeptidase (murein5p4p) (periplasm), EC 3.4.16.4
   H2O + two linked disacharide pentapeptide and tetrapeptide murein units (uncrosslinked, middle of chain) <-> D-Alanine + two linked disacharide tetrapeptide murein units (uncrosslinked, middle of chain)  (cytosol)

301. murein D,D-carboxypeptidase (murein5p3p) (periplasm), EC 3.4.16.4
   H2O + two linked disacharide pentapeptide and tripeptide murein units (uncrosslinked, middle of chain) <-> D-Alanine + two linked disacharide tetrapeptide and tripeptide murein units (uncrosslinked, middle of chain)  (cytosol)

302. murein L,D-carboxypeptidase (murein4p4p) (periplasm), EC 3.4.17.13
   H2O + two linked disacharide tetrapeptide murein units (uncrosslinked, middle of chain) <-> D-Alanine + two linked disacharide tetrapeptide and tripeptide murein units (uncrosslinked, middle of chain)  (cytosol)

303. murein L,D-carboxypeptidase (murein4p3p) (periplasm), EC 3.4.17.13
   H2O + two linked disacharide tetrapeptide and tripeptide murein units (uncrosslinked, middle of chain) <-> D-Alanine + two linked disacharide tripeptide murein units (uncrosslinked, middle of chain)  (cytosol)

304. murein D,D-endopeptidase (murein5px4p) (periplasm)
   H2O + two disacharide linked murein units, pentapeptide crosslinked tetrapeptide (A2pm->D-ala) (middle of chain) <-> two linked disacharide pentapeptide and tetrapeptide murein units (uncrosslinked, middle of chain)  (cytosol)

305. 5'-ribonucleotide phosphohydrolase, EC 3.1.3.5
   H2O + 5'-Ribonucleotide -> Phosphate + H+ + Ribonucleoside  (cytosol)

306. FACOAL140(ISO), EC 6.2.1.3
   ATP + CoA + H+ + fa1 -> PPi + AMP + fa1coa  (cytosol)

307. FACOAL150(anteiso), EC 6.2.1.3
   ATP + CoA + H+ + fa4 -> PPi + AMP + fa4coa  (cytosol)

308. FACOAL150(ISO), EC 6.2.1.3
   ATP + CoA + H+ + fa3 -> PPi + AMP + fa3coa  (cytosol)

309. FACOAL160(ISO), EC 6.2.1.3
   ATP + CoA + H+ + fa6 -> PPi + AMP + fa6coa  (cytosol)

310. FACOAL170(anteiso), EC 6.2.1.3
   ATP + CoA + H+ + fa12 -> PPi + AMP + fa12coa  (cytosol)

311. FACOAL170(ISO), EC 6.2.1.3
   ATP + CoA + H+ + fa11 -> PPi + AMP + fa11coa  (cytosol)

312. Chloride:hydrogen-peroxide oxidoreductase, EC 1.11.1.10
   H2O2 + 2 Cl- + 2 RH <-> 2 H2O + 2 RCl  (cytosol)

313. Dinucleotide nucleotidohydrolase, EC 3.6.1.9
   H2O + Dinucleotide -> 2 Mononucleotide  (cytosol)

314. 3-Acylpyruvate acylhydrolase, EC 3.7.1.5
   H2O + 3-Acylpyruvate -> Pyruvate + Carboxylic acid + H+  (cytosol)

315. Secondary_alcohol:NAD+ oxidoreductase, EC 1.1.1.1
   NADH + H+ + Ketone -> NAD + Secondary alcohol  (cytosol)

316. Orthophosphoric-monoester phosphohydrolase (alkaline optimum), EC 3.1.3.1, 3.1.3.2
   H2O + Phosphate monoester -> Phosphate + Alcohol + H+  (cytosol)

317. Dethiobiotin:sulfur sulfurtransferase, EC 2.8.1.6
   2 S-Adenosyl-L-methionine + S + Dethiobiotin -> 2 L-Methionine + BIOT + 2 5'-Deoxyadenosine  (cytosol)

318. Formate acetyltransferase-glycine, EC 1.97.1.4
   S-Adenosyl-L-methionine + Dihydroflavodoxin + [Formate C-acetyltransferase]-glycine <-> L-Methionine + 5'-Deoxyadenosine + Flavodoxin semiquinone + [Formate C-acetyltransferase]-glycin-2-yl radical  (cytosol)

319. L-methionine:thioredoxin-disulfide S-oxidoreductase [L-methionine, EC 1.8.4.14
   H2O + L-Methionine + trdox <-> trdrd + L-Methionine (R)-S-oxide  (cytosol)

320. cysteine synthase (Thiosulfate), EC 4.2.99.8, 2.5.1.47, 2.5.1.49
   H2S2O3 + O-Acetyl-L-serine + trdrd -> Acetate + Sulfite + L-Cysteine + trdox  (cytosol)

321. 2'-Deoxyribonucleoside diphosphate:oxidized-thioredoxin, EC 1.17.4.1
   trdrd + Ribonucleoside diphosphate -> H2O + 2'-Deoxyribonucleoside diphosphate + trdox  (cytosol)

322. 2'-Deoxyribonucleoside triphosphate:oxydized-thioredoxin, EC 1.17.4.2
   Ribonucleoside triphosphate + trdrd -> H2O + 2'-Deoxyribonucleoside triphosphate + trdox  (cytosol)

323. L-Histidinal:NAD+ oxidoreductase, EC 1.1.1.23
   2 NADH + H+ + L-Histidine -> H2O + 2 NAD + L-Histidinal  (cytosol)

324. 2-Lysophosphatidylcholine acylhydrolase, EC 3.1.1.5
   2 H2O + Lecithin -> 2 Carboxylic acid + 2 H+ + Glycerophosphocholine  (cytosol)

325. Phosphatidylcholine 2-acylhydrolase, EC 3.1.1.4
   H2O + Lecithin -> Carboxylic acid + H+ + 2-Lysolecithin  (cytosol)

326. Phosphatidylcholine 1-acylhydrolase, EC 3.1.1.32
   H2O + Lecithin -> Carboxylic acid + H+ + 3-Lysolecithin  (cytosol)

327. 2-Acyl-sn-glycero-3-phosphocholine acylhydrolase, EC 3.1.1.5
   H2O + 3-Lysolecithin -> Carboxylic acid + H+ + Glycerophosphocholine  (cytosol)

328. (S)-2-Hydroxy-acid:oxygen 2-oxidoreductase, EC 1.1.3.15
   O2 + (S)-2-Hydroxyacid -> H2O2 + 2-Oxo acid  (cytosol)